Target: Rnf115
Organism: Rattus norvegicus (translated from human by orthology)
Identifier: D3ZB96

Regulation collected from pathway and interaction resources:
- A0A0G2JSI8 regulates transcription of Rnf115 [HTRIdb; PMID 20610535]
- Foxp3 regulates transcription of Rnf115 [HTRIdb; PMID 20554955]
- Binding partners, no direction known: Ubc [HINT, Lit-BM-17; PMID 17462600, 18819927]; Ube2d1 [HuRI, IntAct, SPIKE; PMID 19690564, 25416956, 31515488, 32296183]; Ube2d2 [HINT, HuRI, IntAct, Lit-BM-17, SPIKE; PMID 18819927, 23418353, 33139700, 35343654, 19690564, 32296183]; Ube2d3 [HuRI, IntAct, SPIKE; PMID 19690564, 25416956, 32296183]; Ube2i [BioGRID, HINT; PMID 28122985, 18819927]